A KEGG organism pathway
Organism: Telluria mixta (Prokaryotes > Bacteria > Betaproteobacteria > Telluria)
Projected from a reference pathway through KEGG orthologs, so not all of it need apply to this organism.

[Reaction sequence 1]
1) alpha-D-Glucose => alpha-D-Glucose 6-phosphate. ATP + alpha-D-Glucose <=> ADP + alpha-D-Glucose 6-phosphate (R01786, EC 2.7.1.2). Catalysed by glucokinase: P0M04_02400, P0M04_14080, glk (P0M04_14140), P0M04_14510, glk (P0M04_21030), P0M04_25535, P0M04_29145, glk (P0M04_30175).
2) alpha-D-Glucose 6-phosphate <=> D-Fructose 6-phosphate (R13199, EC 5.3.1.9). Catalysed by glucose-6-phosphate isomerase: pgi (P0M04_15645).
3) D-Fructose 6-phosphate => D-Fructose 1,6-bisphosphate. ATP + D-Fructose 6-phosphate <=> ADP + D-Fructose 1,6-bisphosphate (R00756, EC 2.7.1.11). Catalysed by ATP-dependent phosphofructokinase / diphosphate-dependent phosphofructokinase: P0M04_19295.
4) D-Fructose 1,6-bisphosphate <=> Glycerone phosphate + D-Glyceraldehyde 3-phosphate (R01068, EC 4.1.2.13). Catalysed by fructose-bisphosphate aldolase, class II: fba (P0M04_11855).
5) Glycerone phosphate <=> D-Glyceraldehyde 3-phosphate. D-Glyceraldehyde 3-phosphate <=> Glycerone phosphate (R01015, EC 5.3.1.1). Catalysed by triosephosphate isomerase (TIM): tpiA (P0M04_18105).
6) D-Glyceraldehyde 3-phosphate <=> 3-Phospho-D-glyceroyl phosphate. D-Glyceraldehyde 3-phosphate + Orthophosphate + NAD+ <=> 3-Phospho-D-glyceroyl phosphate + NADH + H+ (R01061, EC 1.2.1.12). Catalysed by glyceraldehyde 3-phosphate dehydrogenase (phosphorylating): gap (P0M04_02495).
7) 3-Phospho-D-glyceroyl phosphate <=> 3-Phospho-D-glycerate. ATP + 3-Phospho-D-glycerate <=> ADP + 3-Phospho-D-glyceroyl phosphate (R01512, EC 2.7.2.3). Catalysed by phosphoglycerate kinase: P0M04_11845.
8) 3-Phospho-D-glycerate <=> 2-Phospho-D-glycerate. 2-Phospho-D-glycerate <=> 3-Phospho-D-glycerate (R01518, EC 5.4.2.11). Catalysed by 2,3-bisphosphoglycerate-dependent phosphoglycerate mutase: gpmA (P0M04_07945); 2,3-bisphosphoglycerate-dependent phosphoglycerate mutase: P0M04_04305.
9) 2-Phospho-D-glycerate <=> Phosphoenolpyruvate. 2-Phospho-D-glycerate <=> Phosphoenolpyruvate + H2O (R00658, EC 4.2.1.11). Catalysed by enolase 1/2/3: eno (P0M04_16115).
10) Phosphoenolpyruvate => Pyruvate. ATP + Pyruvate <=> ADP + Phosphoenolpyruvate (R00200, EC 2.7.1.40). Catalysed by pyruvate kinase: pyk (P0M04_11850), pyk (P0M04_23065).

[Reaction sequence 2]
1) Oxaloacetate => Phosphoenolpyruvate. GTP + Oxaloacetate <=> GDP + Phosphoenolpyruvate + CO2 (R00431, EC 4.1.1.32). Catalysed by phosphoenolpyruvate carboxykinase (GTP): P0M04_10115. Alternatively: ITP + Oxaloacetate <=> IDP + Phosphoenolpyruvate + CO2 (R00726, EC 4.1.1.32). Catalysed by phosphoenolpyruvate carboxykinase (GTP): P0M04_10115.
2) Phosphoenolpyruvate <=> 2-Phospho-D-glycerate. Reaction R00658 (eno), as in step 9 of reaction sequence 1.
3) 2-Phospho-D-glycerate <=> 3-Phospho-D-glycerate. Reaction R01518 (gpmA, P0M04_04305), as in step 8 of reaction sequence 1.
4) 3-Phospho-D-glycerate <=> 3-Phospho-D-glyceroyl phosphate. Reaction R01512 (P0M04_11845), as in step 7 of reaction sequence 1.
5) 3-Phospho-D-glyceroyl phosphate <=> D-Glyceraldehyde 3-phosphate. Reaction R01061 (gap), as in step 6 of reaction sequence 1.
6) D-Glyceraldehyde 3-phosphate <=> Glycerone phosphate. Reaction R01015 (tpiA), as in step 5 of reaction sequence 1.
7) Glycerone phosphate + D-Glyceraldehyde 3-phosphate <=> D-Fructose 1,6-bisphosphate. Reaction R01068 (fba), as in step 4 of reaction sequence 1.
8) D-Fructose 1,6-bisphosphate => D-Fructose 6-phosphate. D-Fructose 1,6-bisphosphate + H2O <=> D-Fructose 6-phosphate + Orthophosphate (R00762, EC 3.1.3.11). Catalysed by fructose-1,6-bisphosphatase I: P0M04_13755.

[Reaction sequence 3]
1) Pyruvate + Thiamin diphosphate => 2-(alpha-Hydroxyethyl)thiamine diphosphate. Pyruvate + Thiamin diphosphate <=> 2-(alpha-Hydroxyethyl)thiamine diphosphate + CO2 (R00014, EC 1.2.4.1). Catalysed by pyruvate dehydrogenase E1 component: aceE (P0M04_14265).
2) 2-(alpha-Hydroxyethyl)thiamine diphosphate + Enzyme N6-(lipoyl)lysine <=> [Dihydrolipoyllysine-residue acetyltransferase] S-acetyldihydrolipoyllysine + Thiamin diphosphate (R03270, EC 1.2.4.1). Catalysed by pyruvate dehydrogenase E1 component: aceE.
3) [Dihydrolipoyllysine-residue acetyltransferase] S-acetyldihydrolipoyllysine <=> Acetyl-CoA + Enzyme N6-(dihydrolipoyl)lysine. Acetyl-CoA + Enzyme N6-(dihydrolipoyl)lysine <=> CoA + [Dihydrolipoyllysine-residue acetyltransferase] S-acetyldihydrolipoyllysine (R02569, EC 2.3.1.12). Catalysed by pyruvate dehydrogenase E2 component (dihydrolipoyllysine-residue acetyltransferase): aceF (P0M04_14270).
Alternative to steps 1-3: Pyruvate => Acetyl-CoA. Pyruvate + CoA + NAD+ <=> Acetyl-CoA + CO2 + NADH + H+ (R00209, EC 1.2.1.104). Catalysed by pyruvate dehydrogenase E1 component: aceE; dihydrolipoyl dehydrogenase: P0M04_09975, lpdA (P0M04_14275), lpdA (P0M04_17405), lpdA (P0M04_25715); pyruvate dehydrogenase E2 component (dihydrolipoyllysine-residue acetyltransferase): aceF.
4) Enzyme N6-(dihydrolipoyl)lysine <=> Enzyme N6-(lipoyl)lysine. Enzyme N6-(dihydrolipoyl)lysine + NAD+ <=> Enzyme N6-(lipoyl)lysine + NADH + H+ (R07618, EC 1.8.1.4). Catalysed by dihydrolipoyl dehydrogenase: P0M04_09975, lpdA.

[Further reactions]
alpha-D-Glucose <=> beta-D-Glucose (R01602, EC 5.1.3.3). Catalysed by aldose 1-epimerase: P0M04_01505, P0M04_29710.
beta-D-Glucose => beta-D-Glucose 6-phosphate. ATP + beta-D-Glucose <=> ADP + beta-D-Glucose 6-phosphate (R01600, EC 2.7.1.2). Catalysed by glucokinase: P0M04_02400, P0M04_14080, glk, P0M04_14510, P0M04_25535, P0M04_29145.
alpha-D-Glucose 6-phosphate <=> beta-D-Glucose 6-phosphate (R02739, EC 5.1.3.15, 5.3.1.9). Catalysed by glucose-6-phosphate 1-epimerase: P0M04_13205; glucose-6-phosphate isomerase: pgi.
alpha-D-Glucose 6-phosphate <=> beta-D-Fructose 6-phosphate (R02740, EC 5.3.1.9). Catalysed by glucose-6-phosphate isomerase: pgi.
D-Fructose 6-phosphate <=> D-Fructose 1,6-bisphosphate. Diphosphate + D-Fructose 6-phosphate <=> Orthophosphate + D-Fructose 1,6-bisphosphate (R00764, EC 2.7.1.90). Catalysed by ATP-dependent phosphofructokinase / diphosphate-dependent phosphofructokinase: P0M04_19295.
Pyruvate <=> Phosphoenolpyruvate. ATP + Pyruvate + H2O <=> AMP + Phosphoenolpyruvate + Orthophosphate (R00199, EC 2.7.9.2). Catalysed by pyruvate, water dikinase: ppsA (P0M04_19300), ppsA (P0M04_21840).
Acetate => Acetyl-CoA. ATP + Acetate + CoA <=> AMP + Diphosphate + Acetyl-CoA (R00235, EC 6.2.1.1). Catalysed by acetyl-CoA synthetase: acs (P0M04_01840), P0M04_20430.
Acetaldehyde <=> Acetate. Acetaldehyde + NAD+ + H2O <=> Acetate + NADH + H+ (R00710, EC 1.2.1.3). Catalysed by aldehyde dehydrogenase (NAD+): P0M04_03010, P0M04_04865, P0M04_16280, P0M04_19445.
Acetaldehyde <=> Acetate. Acetaldehyde + NADP+ + H2O <=> Acetate + NADPH + H+ (R00711, EC 1.2.1.-). Catalysed by aldehyde dehydrogenase: P0M04_04960.
Ethanol <=> Acetaldehyde. Ethanol + NADP+ <=> Acetaldehyde + NADPH + H+ (R00746, EC 1.1.1.2). Catalysed by alcohol/geraniol dehydrogenase (NADP+): P0M04_14115; alcohol dehydrogenase (NADP+): P0M04_22820.
Ethanol <=> Acetaldehyde. Ethanol + NAD+ <=> Acetaldehyde + NADH + H+ (R00754, EC 1.1.1.1). Catalysed by S-(hydroxymethyl)glutathione dehydrogenase / alcohol dehydrogenase: P0M04_04235.
D-Glucose 1-phosphate <=> alpha-D-Glucose 6-phosphate (R00959, EC 5.4.2.2). Catalysed by phosphoglucomutase: P0M04_14050; phosphomannomutase / phosphoglucomutase: P0M04_12990.
Ethanol <=> Acetaldehyde. Ethanol + 2 Ferricytochrome c <=> 2 Ferrocytochrome c + Acetaldehyde + 2 H+ (R05198, EC 1.1.2.8). Catalysed by alcohol dehydrogenase (cytochrome c): P0M04_04950.

Name of this pathway: Glycolysis / Gluconeogenesis - Telluria mixta
KEGG pathway tmj00010
Class: Metabolism > Carbohydrate metabolism

[Modules complete in this genome]
Glycolysis, core module involving three-carbon compounds (M00002)
Gluconeogenesis, oxaloacetate => fructose-6P (M00003)
Glycolysis (Embden-Meyerhof pathway), glucose => pyruvate (M00001)
Pyruvate oxidation, pyruvate => acetyl-CoA (M00307)
